Pantothenate and CoA biosynthesis - Rhizobium tumorigenes
KEGG pathway rtu00770
Organism: Rhizobium tumorigenes (Prokaryotes > Bacteria > Alphaproteobacteria > Rhizobium)
The steps and any description are KEGG's general ones. This genome's genes are matched to them by orthology.
Class: Metabolism > Metabolism of cofactors and vitamins

Coenzyme A biosynthesis, pantothenate => CoA (module M00120, complete in this genome):
1. Pantothenate => D-4'-Phosphopantothenate. ATP + Pantothenate <=> ADP + D-4'-Phosphopantothenate (R03018, EC 2.7.1.33). Catalysed by type I pantothenate kinase: coaA (PR017_15790).
2. D-4'-Phosphopantothenate => (R)-4'-Phosphopantothenoyl-L-cysteine. CTP + D-4'-Phosphopantothenate + L-Cysteine <=> CMP + Diphosphate + (R)-4'-Phosphopantothenoyl-L-cysteine (R04231, EC 6.3.2.5). Catalysed by phosphopantothenoylcysteine decarboxylase / phosphopantothenate---cysteine ligase: coaBC (PR017_17290).
3. (R)-4'-Phosphopantothenoyl-L-cysteine => Pantetheine 4'-phosphate. (R)-4'-Phosphopantothenoyl-L-cysteine <=> Pantetheine 4'-phosphate + CO2 (R03269, EC 4.1.1.36). Catalysed by phosphopantothenoylcysteine decarboxylase / phosphopantothenate---cysteine ligase: coaBC.
4. Pantetheine 4'-phosphate <=> Dephospho-CoA. ATP + Pantetheine 4'-phosphate <=> Diphosphate + Dephospho-CoA (R03035, EC 2.7.7.3). Catalysed by pantetheine-phosphate adenylyltransferase: coaD (PR017_06580).
5. Dephospho-CoA => CoA. ATP + Dephospho-CoA <=> ADP + CoA (R00130, EC 2.7.1.24). Catalysed by dephospho-CoA kinase: coaE (PR017_15610).

Pyrimidine degradation, uracil => beta-alanine, thymine => 3-aminoisobutanoate (module M00046, complete in this genome):
1. Uracil <=> 5,6-Dihydrouracil. 5,6-Dihydrouracil + NAD+ <=> Uracil + NADH + H+ (R00977, EC 1.3.1.1). Catalysed by dihydropyrimidine dehydrogenase (NAD+) subunit PreT: PR017_10835; dihydropyrimidine dehydrogenase (NAD+) subunit PreA: preA (PR017_10840).
2. 5,6-Dihydrouracil => 3-Ureidopropionate. 5,6-Dihydrouracil + H2O <=> 3-Ureidopropionate (R02269, EC 3.5.2.2). Catalysed by dihydropyrimidinase: hydA (PR017_10870), hydA (PR017_24650).
3. 3-Ureidopropionate => beta-Alanine. 3-Ureidopropionate + H2O <=> beta-Alanine + CO2 + Ammonia (R00905, EC 3.5.1.6). Catalysed by beta-ureidopropionase / N-carbamoyl-L-amino-acid hydrolase: PR017_10860.
4. New starting compound: Thymine => (R)-5,6-Dihydrothymine. (R)-5,6-Dihydrothymine + NAD+ <=> Thymine + NADH + H+ (R11026, EC 1.3.1.1). Catalysed by dihydropyrimidine dehydrogenase (NAD+) subunit PreT: PR017_10835; dihydropyrimidine dehydrogenase (NAD+) subunit PreA: preA.
5. (R)-5,6-Dihydrothymine => (R)-3-Ureidoisobutyrate. (R)-5,6-Dihydrothymine + H2O <=> (R)-3-Ureidoisobutyrate (R03055, EC 3.5.2.2). Catalysed by dihydropyrimidinase: hydA.
6. (R)-3-Ureidoisobutyrate => (R)-3-Amino-2-methylpropanoate. (R)-3-Ureidoisobutyrate + H2O <=> (R)-3-Amino-2-methylpropanoate + CO2 + Ammonia (R04666, EC 3.5.1.6). Catalysed by beta-ureidopropionase / N-carbamoyl-L-amino-acid hydrolase: PR017_10860.

Pantothenate biosynthesis, valine/L-aspartate => pantothenate (module M00119, partly present):
1. L-Valine <=> 3-Methyl-2-oxobutanoic acid. L-Valine + 2-Oxoglutarate <=> 3-Methyl-2-oxobutanoic acid + L-Glutamate (R01214, EC 2.6.1.42). Catalysed by branched-chain amino acid aminotransferase: PR017_03150, PR017_09720.
2. 3-Methyl-2-oxobutanoic acid => 2-Dehydropantoate. 5,10-Methylenetetrahydrofolate + 3-Methyl-2-oxobutanoic acid + H2O <=> Tetrahydrofolate + 2-Dehydropantoate (R01226, EC 2.1.2.11). Catalysed by 3-methyl-2-oxobutanoate hydroxymethyltransferase: panB (PR017_09110).
3. 2-Dehydropantoate <=> (R)-Pantoate. (R)-Pantoate + NADP+ <=> 2-Dehydropantoate + NADPH + H+ (R02472, EC 1.1.1.169). Catalysed by 2-dehydropantoate 2-reductase: PR017_05810, PR017_16500, PR017_27960.
4. New starting compound: L-Aspartate => beta-Alanine. Reaction R00489. No gene is listed for this step.
5. (R)-Pantoate + beta-Alanine => Pantothenate. ATP + (R)-Pantoate + beta-Alanine <=> AMP + Diphosphate + Pantothenate (R02473, EC 6.3.2.1). Catalysed by pantoate--beta-alanine ligase: panC (PR017_09105).

Further reactions:
  3-Aminopropanal => beta-Alanine. 3-Aminopropanal + NAD+ + H2O <=> beta-Alanine + NADH + H+ (R00904, EC 1.2.1.3). Catalysed by aldehyde dehydrogenase (NAD+): PR017_18845, PR017_22965, PR017_28150, PR017_28175.
  Pantetheine 4'-phosphate <=> Dephospho-CoA. Dephospho-CoA + H2O <=> Pantetheine 4'-phosphate + AMP (R03036, EC 3.6.1.9). Catalysed by nucleoside triphosphate diphosphatase: mazG (PR017_06355).
  CoA + Apo-[acyl-carrier protein] => Acyl-carrier protein + Adenosine 3',5'-bisphosphate. CoA + Apo-[acyl-carrier protein] <=> Adenosine 3',5'-bisphosphate + Acyl-carrier protein (R01625, EC 2.7.8.7). Catalysed by holo-[acyl-carrier protein] synthase: acpS (PR017_03995).
  Pyruvate => (S)-2-Acetolactate. (S)-2-Acetolactate + CO2 <=> 2 Pyruvate (R00226, EC 2.2.1.6). Catalysed by acetolactate synthase I/II/III large subunit: PR017_08930, PR017_09395; acetolactate synthase I/III small subunit: ilvN (PR017_08915).
  (S)-2-Acetolactate => (R)-2,3-Dihydroxy-3-methylbutanoate. (R)-2,3-Dihydroxy-3-methylbutanoate + NADP+ <=> (S)-2-Acetolactate + NADPH + H+ (R04439, EC 1.1.1.86). Catalysed by ketol-acid reductoisomerase: ilvC (PR017_08850).
  (R)-2,3-Dihydroxy-3-methylbutanoate => 3-Methyl-2-oxobutanoic acid. (R)-2,3-Dihydroxy-3-methylbutanoate <=> 3-Methyl-2-oxobutanoic acid + H2O (R04441, EC 4.2.1.9). Catalysed by dihydroxy-acid dehydratase: ilvD (PR017_05775).
  Pantetheine => Pantetheine 4'-phosphate. ATP + Pantetheine <=> ADP + Pantetheine 4'-phosphate (R02971, EC 2.7.1.33). Catalysed by type I pantothenate kinase: coaA.
  N-((R)-Pantothenoyl)-L-cysteine => (R)-4'-Phosphopantothenoyl-L-cysteine. ATP + N-((R)-Pantothenoyl)-L-cysteine <=> ADP + (R)-4'-Phosphopantothenoyl-L-cysteine (R04391, EC 2.7.1.33). Catalysed by type I pantothenate kinase: coaA.

Modules complete in this genome:
  Valine/isoleucine biosynthesis, pyruvate => valine / 2-oxobutanoate => isoleucine (M00019)
  Pyrimidine degradation, uracil => beta-alanine, thymine => 3-aminoisobutanoate (M00046)
  Coenzyme A biosynthesis, pantothenate => CoA (M00120)
